# Vitamin B6 metabolism - Terribacillus saccharophilus
KEGG pathway tap00750
Organism: Terribacillus saccharophilus (Prokaryotes > Bacteria > Bacilli > Terribacillus)
Projected from a reference pathway through KEGG orthologs, so not all of it need apply to this organism.
Class: Metabolism > Metabolism of cofactors and vitamins

[Reactions]
- D-Ribose 5-phosphate + D-Glyceraldehyde 3-phosphate + L-Glutamine => Pyridoxal phosphate. D-Ribose 5-phosphate + D-Glyceraldehyde 3-phosphate + L-Glutamine <=> Pyridoxal phosphate + L-Glutamate + 3 H2O + Orthophosphate (R10089, EC 4.3.3.6). Catalysed by pyridoxal 5'-phosphate synthase pdxS subunit: GZ22_04250; pyridoxal 5'-phosphate synthase pdxT subunit: GZ22_04255.
- O-Phospho-4-hydroxy-L-threonine => 4-Hydroxy-L-threonine. O-Phospho-4-hydroxy-L-threonine + H2O <=> 4-Hydroxy-L-threonine + Orthophosphate (R05086, EC 4.2.3.1). Catalysed by threonine synthase: GZ22_17340.
- Pyridoxal => Pyridoxal phosphate. ATP + Pyridoxal <=> ADP + Pyridoxal phosphate (R00174, EC 2.7.1.35). Catalysed by pyridoxine kinase: GZ22_14950.
- Pyridoxine => Pyridoxine phosphate. ATP + Pyridoxine <=> ADP + Pyridoxine phosphate (R01909, EC 2.7.1.35). Catalysed by pyridoxine kinase: GZ22_14950.
- Pyridoxamine => Pyridoxamine phosphate. ATP + Pyridoxamine <=> ADP + Pyridoxamine phosphate (R02493, EC 2.7.1.35). Catalysed by pyridoxine kinase: GZ22_14950.

[Modules complete in this genome]
- Pyridoxal phosphate biosynthesis, R5P + glyceraldehyde-3P + glutamine => pyridoxal-P (M00916)
